L-serine biosynthesis in Streptomyces collinus Tu 365

Class: Amino-acid biosynthesis. Proteins placed by automatic annotation (unreviewed entries).

Sub-pathway: L-serine from 3-phospho-D-glycerate
Step 1 of 3: phosphoglycerate dehydrogenase (EC 1.1.1.95); 2-oxoglutarate reductase (EC 1.1.1.399). Genes: B446_25870 (S5VN29)
  (2R)-3-phosphoglycerate + NAD(+) = 3-phosphooxypyruvate + NADH + H(+) [RHEA:12641]
  (R)-2-hydroxyglutarate + NAD(+) = 2-oxoglutarate + NADH + H(+) [RHEA:49612]
Step 2 of 3: phosphoserine transaminase (EC 2.6.1.52). Genes: serC (B446_17235, S5USZ3)
  O-phospho-L-serine + 2-oxoglutarate = 3-phosphooxypyruvate + L-glutamate [RHEA:14329]
  4-(phosphooxy)-L-threonine + 2-oxoglutarate = (R)-3-hydroxy-2-oxo-4-phosphooxybutanoate + L-glutamate [RHEA:16573]
Step 3 of 3: phosphoserine phosphatase (EC 3.1.3.3). Genes: B446_09360 (S5VJR0)
  O-phospho-D-serine + H2O = D-serine + phosphate [RHEA:24873]
  O-phospho-L-serine + H2O = L-serine + phosphate [RHEA:21208]
